Organism: Methylomonas koyamae. Proteins placed by automatic annotation (unreviewed entries).

Sub-pathway: L-valine from pyruvate
Step 1 of 4: acetolactate synthase (EC 2.2.1.6). Genes: A1355_22280 (A0A177P0C4), A1355_22285 (A0A177P0N4)
  2 pyruvate + H(+) = (2S)-2-acetolactate + CO2 [RHEA:25249]
Step 2 of 4: ketol-acid reductoisomerase (NADP(+)) (EC 1.1.1.86); ketol-acid reductoisomerase [NAD(P)(+)] (EC 1.1.1.383). Genes: ilvC (A1355_22275, A0A177NXY8)
  (2R)-2,3-dihydroxy-3-methylbutanoate + NADP(+) = (2S)-2-acetolactate + NADPH + H(+) [RHEA:22068]
  (2R,3R)-2,3-dihydroxy-3-methylpentanoate + NADP(+) = (S)-2-ethyl-2-hydroxy-3-oxobutanoate + NADPH + H(+) [RHEA:13493]
Step 3 of 4: dihydroxy-acid dehydratase (EC 4.2.1.9). Genes: ilvD (A1355_18260, A0A177PB85)
  (2R,3R)-2,3-dihydroxy-3-methylpentanoate = (S)-3-methyl-2-oxopentanoate + H2O [RHEA:27694]
  (2R)-2,3-dihydroxy-3-methylbutanoate = 3-methyl-2-oxobutanoate + H2O [RHEA:24809]
Step 4 of 4: branched-chain-amino-acid transaminase (EC 2.6.1.42). Genes: ilvE (A1355_06120, A0A177NLS3), ilvE (A1355_21405, A0A177P109)
  L-valine + 2-oxoglutarate = 3-methyl-2-oxobutanoate + L-glutamate [RHEA:24813]
  L-isoleucine + 2-oxoglutarate = (S)-3-methyl-2-oxopentanoate + L-glutamate [RHEA:24801]
  L-leucine + 2-oxoglutarate = 4-methyl-2-oxopentanoate + L-glutamate [RHEA:18321]

Pathway: L-valine biosynthesis (amino-acid biosynthesis) in Methylomonas koyamae.
